A KEGG organism pathway
Organism: Ureibacillus thermophilus (Prokaryotes > Bacteria > Bacilli > Ureibacillus)
Genes are placed on KEGG's reference pathway by orthology. The organism may not use every step.

Reaction sequence 1:
(1) L-Aspartate => 4-Phospho-L-aspartate. ATP + L-Aspartate <=> ADP + 4-Phospho-L-aspartate (R00480, EC 2.7.2.4). Catalysed by aspartate kinase: DKZ56_08800, DKZ56_11650.
(2) 4-Phospho-L-aspartate => L-Aspartate 4-semialdehyde. L-Aspartate 4-semialdehyde + Orthophosphate + NADP+ <=> 4-Phospho-L-aspartate + NADPH + H+ (R02291, EC 1.2.1.11). Catalysed by aspartate-semialdehyde dehydrogenase: DKZ56_07335.
(3) L-Aspartate 4-semialdehyde <=> L-Homoserine. L-Homoserine + NAD+ <=> L-Aspartate 4-semialdehyde + NADH + H+ (R01773, EC 1.1.1.3). Catalysed by homoserine dehydrogenase: DKZ56_01345. Alternatively: L-Homoserine + NADP+ <=> L-Aspartate 4-semialdehyde + NADPH + H+ (R01775, EC 1.1.1.3). Catalysed by homoserine dehydrogenase: DKZ56_01345.
(4) L-Homoserine => O-Phospho-L-homoserine. ATP + L-Homoserine <=> ADP + O-Phospho-L-homoserine (R01771, EC 2.7.1.39). Catalysed by homoserine kinase: DKZ56_01085.
(5) O-Phospho-L-homoserine => L-Threonine. O-Phospho-L-homoserine + H2O <=> L-Threonine + Orthophosphate (R01466, EC 4.2.3.1). Catalysed by threonine synthase: DKZ56_01080, DKZ56_04030.

Reaction sequence 2:
(1) 3-Phospho-D-glycerate <=> 3-Phosphonooxypyruvate. 3-Phospho-D-glycerate + NAD+ <=> 3-Phosphonooxypyruvate + NADH + H+ (R01513, EC 1.1.1.95). Catalysed by D-3-phosphoglycerate dehydrogenase / 2-oxoglutarate reductase: DKZ56_13890.
(2) 3-Phosphonooxypyruvate <=> O-Phospho-L-serine. O-Phospho-L-serine + 2-Oxoglutarate <=> 3-Phosphonooxypyruvate + L-Glutamate (R04173, EC 2.6.1.52). Catalysed by phosphoserine aminotransferase: serC (DKZ56_10040).
(3) O-Phospho-L-serine => L-Serine. O-Phospho-L-serine + H2O <=> L-Serine + Orthophosphate (R00582, EC 3.1.3.3). Catalysed by phosphoserine phosphatase: DKZ56_13900.

Reaction sequence 3:
(1) Glycine + Lipoylprotein <=> [Protein]-S8-aminomethyldihydrolipoyllysine + CO2 (R03425, EC 1.4.4.2). Catalysed by glycine cleavage system P protein (glycine dehydrogenase) subunit 1: DKZ56_09325; glycine cleavage system P protein (glycine dehydrogenase) subunit 2: DKZ56_09330.
(2) [Protein]-S8-aminomethyldihydrolipoyllysine + Tetrahydrofolate <=> Dihydrolipoylprotein + 5,10-Methylenetetrahydrofolate + Ammonia (R04125, EC 2.1.2.10). Catalysed by glycine cleavage system T protein (aminomethyltransferase): gcvT (DKZ56_09320).
(3) Dihydrolipoylprotein => Lipoylprotein. Dihydrolipoylprotein + NAD+ <=> Lipoylprotein + NADH + H+ (R03815, EC 1.8.1.4). Catalysed by dihydrolipoyl dehydrogenase: lpdA (DKZ56_04285), lpdA (DKZ56_06245), lpdA (DKZ56_08375), lpdA (DKZ56_09625).
(4) From the substrate of step 2: Glycine + Tetrahydrofolate => Ammonia + 5,10-Methylenetetrahydrofolate. Glycine + Tetrahydrofolate + NAD+ <=> 5,10-Methylenetetrahydrofolate + Ammonia + CO2 + NADH + H+ (R01221, EC 1.4.1.27). Catalysed by glycine cleavage system P protein (glycine dehydrogenase) subunit 1: DKZ56_09325; glycine cleavage system P protein (glycine dehydrogenase) subunit 2: DKZ56_09330; dihydrolipoyl dehydrogenase: lpdA; glycine cleavage system T protein (aminomethyltransferase): gcvT; glycine cleavage system H protein: gcvH (DKZ56_12825).

Further reactions:
- Glycine <=> L-Serine. 5,10-Methylenetetrahydrofolate + Glycine + H2O <=> Tetrahydrofolate + L-Serine (R00945, EC 2.1.2.1). Catalysed by glycine hydroxymethyltransferase: DKZ56_04885.
- L-Serine => Pyruvate. L-Serine <=> Pyruvate + Ammonia (R00220, EC 4.3.1.19). Catalysed by threonine dehydratase: ilvA (DKZ56_04435).
- Glycine <=> L-2-Amino-3-oxobutanoic acid. Acetyl-CoA + Glycine <=> CoA + L-2-Amino-3-oxobutanoic acid (R00371, EC 2.3.1.29). Catalysed by glycine C-acetyltransferase: DKZ56_04260.
- L-Threonine => 2-Oxobutanoate. L-Threonine <=> 2-Oxobutanoate + Ammonia (R00996, EC 4.3.1.19). Catalysed by threonine dehydratase: ilvA.
- D-Serine <=> Pyruvate. D-Serine <=> Pyruvate + Ammonia (R00221, EC 4.3.1.18). Catalysed by D-serine dehydratase: DKZ56_08500.
- L-Serine => Phosphatidylserine. CDP-diacylglycerol + L-Serine <=> CMP + Phosphatidylserine (R01800, EC 2.7.8.8). Catalysed by CDP-diacylglycerol---serine O-phosphatidyltransferase: pssA (DKZ56_14685).
- L-Serine => L-Tryptophan. L-Serine + Indoleglycerol phosphate <=> L-Tryptophan + D-Glyceraldehyde 3-phosphate + H2O (R02722, EC 4.2.1.20). Catalysed by tryptophan synthase alpha chain: DKZ56_04385; tryptophan synthase beta chain: trpB (DKZ56_04380), trpB (DKZ56_04390).
- D-Glycerate => 2-Phospho-D-glycerate. D-Glycerate + ATP <=> 2-Phospho-D-glycerate + ADP (R08572, EC 2.7.1.165). Catalysed by glycerate 2-kinase: DKZ56_08965.
- 2-Phospho-D-glycerate <=> 3-Phospho-D-glycerate (R01518, EC 5.4.2.12). Catalysed by 2,3-bisphosphoglycerate-independent phosphoglycerate mutase: DKZ56_13590.

This pathway is Glycine, serine and threonine metabolism - Ureibacillus thermophilus.
KEGG pathway uth00260
Class: Metabolism > Amino acid metabolism

Modules complete in this genome:
- Serine biosynthesis, glycerate-3P => serine (M00020)
- Threonine biosynthesis, aspartate => homoserine => threonine (M00018)
- Glycine cleavage system (M00621)
